Organism: Blautia hansenii DSM 20583, genome GCF_002222595.2 (Clostridia); 3 of 4 orthologous groups of one pathway present.

- ProB, Glutamate 5-kinase (COG0263; EC 2.7.2.11): CGC63_RS07310 (WP_004221816.1, 284 aa)
- ProA, Gamma-glutamyl phosphate reductase (COG0014; EC 1.2.1.41): CGC63_RS03270 (WP_009247078.1, 430 aa)
- ProC, Pyrroline-5-carboxylate reductase (COG0345; EC 1.5.1.2): CGC63_RS12225 (WP_003022578.1, 264 aa)
Not found in this genome: OCDMu (COG2423)

Pathway or system: Proline biosynthesis.
